Organism: Mus musculus (translated from human by orthology)
Evidence: text mining, prediction, high-throughput screens or automatic expansion of pathway diagrams; not curated as such by hand

Text-mined or predicted regulation:
- Transcription factors without a cited paper, each regulates transcription of [this gene product]: Ctcf, E2f4, Esr1, Ets1, Fos, Foxa1, Gata3, Hnf4a, Mitf, Runx1, Stat1, Tfap2c [PAZAR, DoRothEA confidence D]; Egr1 [JASPAR, PAZAR, DoRothEA confidence C]; Gata1, Gata2, Tal1 [ENCODE-proximal]; Zfp110, Zfp369 [ReMap, DoRothEA confidence D]

Target: Tent5c
Identifier: Q5SSF7
Protein name: Terminal nucleotidyltransferase 5C